Phenylpropanoid biosynthesis in Acinetobacter radioresistens WC A 157
Subsystem of AGORA2 Acinetobacter radioresistens WC A 157, a genome-scale metabolic model of Acinetobacter radioresistens WC A 157, version 2.01. It holds 4 reactions and 2 genes.

1. Coniferyl aldehyde:NADP oxidoreductase
   Coniferaldehyde + H2O + NADP+ <-> Ferulate + 2 H+ + NADPH  (cytosol)
   Genes: WP_005406944.1 or ACINWCA157_RS11440

2. Coniferyl aldehyde:NAD oxidoreductase
   Coniferaldehyde + H2O + NAD+ <-> Ferulate + 2 H+ + NADH  (cytosol)
   Genes: WP_005406944.1 or ACINWCA157_RS11440

3. sinapoyl aldehyde:NADP oxidoreductase
   H2O + NADP+ + Sinapaldehyde <-> 2 H+ + NADPH + Sinapate  (cytosol)
   Genes: WP_005406944.1 or ACINWCA157_RS11440

4. sinapoyl aldehyde:NAD oxidoreductase
   H2O + NAD+ + Sinapaldehyde <-> 2 H+ + NADH + Sinapate  (cytosol)
   Genes: WP_005406944.1 or ACINWCA157_RS11440